5-phospho-alpha-D-ribose 1-diphosphate biosynthesis in Mogibacterium kristiansenii

Class: Metabolic intermediate biosynthesis. Proteins placed by automatic annotation (unreviewed entries).

Sub-pathway: 5-phospho-alpha-D-ribose 1-diphosphate from D-ribose 5-phosphate (route I)
Step 1 of 1: ribose-phosphate diphosphokinase (EC 2.7.6.1). Genes: prs (FYJ65_05410, A0A6N7X576)
  D-ribose 5-phosphate + ATP = 5-phospho-alpha-D-ribose 1-diphosphate + AMP + H(+) [RHEA:15609]
